Path2Models BMID000000140914: Tropane, piperidine and pyridine alkaloid biosynthesis
Organism: Xanthomonas albilineans (strain GPE PC73 / CFBP 7063)
3 reactions and 7 genes.
The model assigns no subsystems; reactions are grouped by the KEGG pathway of their KEGG reaction, so a group may be only a fragment of its pathway. Arrows are two-way because the pipeline did not curate directions.

reaction | equation | compartment | EC | gene rule | PMID
L-Phenylalanine:2-oxoglutarate aminotransferase | 2-oxoglutarate + L-phenylalanine ⇌ keto-phenylpyruvate + L-glutamate | intracellular | 2.6.1.1, 2.6.1.24, 2.6.1.42, 2.6.1.5, 2.6.1.57, 2.6.1.58, 2.6.1.60, 2.6.1.7, 2.6.1.9 | XALc_0018 or XALc_1255 or XALc_1730 or MetaCyc_GJN1_870_MONOMER or MetaCyc_GJN1_2570_MONOMER or MetaCyc_GJN1_18_MONOMER | -
L-phenylalanine:pyruvate aminotransferase | pyruvate + L-phenylalanine ⇌ keto-phenylpyruvate + L-alanine zwitterion | intracellular | 2.6.1.58 | XALc_0018 or XALc_1255 or XALc_1730 | -
pseudotropine:NADP+ 3-oxidoreductase | H(+) + tropiniumone + NADPH ⇌ pseudotropinium + NADP(+) | intracellular | 1.1.1.206, 1.1.1.236 | XALc_2868 | -

Genes: XALc_0018, XALc_1255, XALc_1730, MetaCyc_GJN1_870_MONOMER, MetaCyc_GJN1_2570_MONOMER, MetaCyc_GJN1_18_MONOMER, XALc_2868